DTDP-L-rhamnose biosynthesis in Ileibacterium valens

Class: Carbohydrate biosynthesis. Proteins placed by automatic annotation (unreviewed entries).

Member: dTDP-4-dehydrorhamnose 3,5-epimerase (EC 5.1.3.13). Genes: BO222_10435 (A0A1U7NDT3)
  dTDP-4-dehydro-6-deoxy-alpha-D-glucose = dTDP-4-dehydro-beta-L-rhamnose [RHEA:16969]
Other members. Genes: BO222_10445 (A0A1U7NDU2)
